Purine metabolism - Bacteroides stercoris
KEGG pathway bste00230
Organism: Bacteroides stercoris (Prokaryotes > Bacteria > Bacteroidota > Bacteroides)
The steps and any description are KEGG's general ones. This genome's genes are matched to them by orthology.
Class: Metabolism > Nucleotide metabolism

De novo purine biosynthesis, PRPP + glutamine => IMP (module M00048, partly present):
1. 5-Phospho-alpha-D-ribose 1-diphosphate + L-Glutamine => 5-Phosphoribosylamine. 5-Phosphoribosylamine + Diphosphate + L-Glutamate <=> L-Glutamine + 5-Phospho-alpha-D-ribose 1-diphosphate + H2O (R01072, EC 2.4.2.14). Catalysed by amidophosphoribosyltransferase: K6V31_03650, K6V31_05785.
2. 5-Phosphoribosylamine => 5'-Phosphoribosylglycinamide. ATP + 5-Phosphoribosylamine + Glycine <=> ADP + Orthophosphate + 5'-Phosphoribosylglycinamide (R04144, EC 6.3.4.13). Catalysed by phosphoribosylamine---glycine ligase: purD (K6V31_10480).
3. 5'-Phosphoribosylglycinamide => 5'-Phosphoribosyl-N-formylglycinamide. 10-Formyltetrahydrofolate + 5'-Phosphoribosylglycinamide <=> Tetrahydrofolate + 5'-Phosphoribosyl-N-formylglycinamide (R04325, EC 2.1.2.2). Catalysed by phosphoribosylglycinamide formyltransferase 1: K6V31_11280. Alternatively: Formate + ATP + 5'-Phosphoribosylglycinamide <=> ADP + Orthophosphate + 5'-Phosphoribosyl-N-formylglycinamide (R06974, EC 6.3.1.21). Catalysed by phosphoribosylglycinamide formyltransferase 2: purT (K6V31_03465).
4. 5'-Phosphoribosyl-N-formylglycinamide => 2-(Formamido)-N1-(5'-phosphoribosyl)acetamidine. ATP + 5'-Phosphoribosyl-N-formylglycinamide + L-Glutamine + H2O <=> ADP + Orthophosphate + 2-(Formamido)-N1-(5'-phosphoribosyl)acetamidine + L-Glutamate (R04463, EC 6.3.5.3). Catalysed by phosphoribosylformylglycinamidine synthase: purL (K6V31_15520).
5. 2-(Formamido)-N1-(5'-phosphoribosyl)acetamidine => Aminoimidazole ribotide. ATP + 2-(Formamido)-N1-(5'-phosphoribosyl)acetamidine <=> ADP + Orthophosphate + Aminoimidazole ribotide (R04208, EC 6.3.3.1). Catalysed by phosphoribosylformylglycinamidine cyclo-ligase: K6V31_14455.
6. Aminoimidazole ribotide => 5-Carboxyamino-1-(5-phospho-D-ribosyl)imidazole. Reaction R07404. No gene is listed for this step.
7. 5-Carboxyamino-1-(5-phospho-D-ribosyl)imidazole <=> 1-(5-Phospho-D-ribosyl)-5-amino-4-imidazolecarboxylate (R07405, EC 5.4.99.18). Catalysed by 5-(carboxyamino)imidazole ribonucleotide mutase: purE (K6V31_09750).
8. 1-(5-Phospho-D-ribosyl)-5-amino-4-imidazolecarboxylate <=> 1-(5'-Phosphoribosyl)-5-amino-4-(N-succinocarboxamide)-imidazole. ATP + 1-(5-Phospho-D-ribosyl)-5-amino-4-imidazolecarboxylate + L-Aspartate <=> ADP + Orthophosphate + 1-(5'-Phosphoribosyl)-5-amino-4-(N-succinocarboxamide)-imidazole (R04591, EC 6.3.2.6). Catalysed by phosphoribosylaminoimidazole-succinocarboxamide synthase: K6V31_14485.
9. 1-(5'-Phosphoribosyl)-5-amino-4-(N-succinocarboxamide)-imidazole <=> 1-(5'-Phosphoribosyl)-5-amino-4-imidazolecarboxamide. 1-(5'-Phosphoribosyl)-5-amino-4-(N-succinocarboxamide)-imidazole <=> Fumarate + 1-(5'-Phosphoribosyl)-5-amino-4-imidazolecarboxamide (R04559, EC 4.3.2.2). Catalysed by adenylosuccinate lyase: purB (K6V31_13740).
10. 1-(5'-Phosphoribosyl)-5-amino-4-imidazolecarboxamide => 1-(5'-Phosphoribosyl)-5-formamido-4-imidazolecarboxamide. 10-Formyltetrahydrofolate + 1-(5'-Phosphoribosyl)-5-amino-4-imidazolecarboxamide <=> Tetrahydrofolate + 1-(5'-Phosphoribosyl)-5-formamido-4-imidazolecarboxamide (R04560, EC 2.1.2.3). Catalysed by phosphoribosylaminoimidazolecarboxamide formyltransferase / IMP cyclohydrolase: purH (K6V31_09005).
11. 1-(5'-Phosphoribosyl)-5-formamido-4-imidazolecarboxamide <=> IMP. IMP + H2O <=> 1-(5'-Phosphoribosyl)-5-formamido-4-imidazolecarboxamide (R01127, EC 3.5.4.10). Catalysed by phosphoribosylaminoimidazolecarboxamide formyltransferase / IMP cyclohydrolase: purH.

Guanine ribonucleotide biosynthesis, IMP => GDP,GTP (module M00050, partly present):
1. IMP => Xanthosine 5'-phosphate. IMP + NAD+ + H2O <=> Xanthosine 5'-phosphate + NADH + H+ (R01130, EC 1.1.1.205). Catalysed by IMP dehydrogenase: guaB (K6V31_13670).
2. Xanthosine 5'-phosphate => GMP. ATP + Xanthosine 5'-phosphate + Ammonia <=> AMP + Diphosphate + GMP (R01230, EC 6.3.5.2). Catalysed by GMP synthase (glutamine-hydrolysing): guaA (K6V31_14680). Alternatively: ATP + Xanthosine 5'-phosphate + L-Glutamine + H2O <=> AMP + Diphosphate + GMP + L-Glutamate (R01231, EC 6.3.5.2). Catalysed by GMP synthase (glutamine-hydrolysing): guaA.
3. GMP <=> GDP. ATP + GMP <=> ADP + GDP (R00332, EC 2.7.4.8). Catalysed by guanylate kinase: gmk (K6V31_07025).
4. GDP <=> GTP. Reaction R00330. No gene is listed for this step.

Adenine ribonucleotide degradation, AMP => Urate (module M00958, partly present):
1. AMP => IMP. Reaction R00181. No gene is listed for this step.
2. IMP => Inosine. IMP + H2O <=> Inosine + Orthophosphate (R01126, EC 3.1.3.5). Catalysed by 5'-nucleotidase: K6V31_12435; 5'/3'-nucleotidase: surE (K6V31_08265).
3. From the substrate of step 1: AMP => Adenosine. AMP + H2O <=> Adenosine + Orthophosphate (R00183, EC 3.1.3.5). Catalysed by 5'-nucleotidase: K6V31_12435; 5'/3'-nucleotidase: surE.
4. Adenosine => Inosine. Adenosine + H2O <=> Inosine + Ammonia (R01560, EC 3.5.4.4). Catalysed by purine-nucleoside/S-methyl-5'-thioadenosine phosphorylase / adenosine deaminase: pgeF (K6V31_14505).
5. Inosine <=> Hypoxanthine. Inosine + Orthophosphate <=> Hypoxanthine + alpha-D-Ribose 1-phosphate (R01863, EC 2.4.2.1). Catalysed by purine-nucleoside phosphorylase: K6V31_06635; purine-nucleoside/S-methyl-5'-thioadenosine phosphorylase / adenosine deaminase: pgeF.
6. Hypoxanthine => Xanthine. Reaction R01768 or R01769. No gene is listed for this step.
7. Xanthine => Urate. Reaction R02103 or R02107. No gene is listed for this step.

Adenine ribonucleotide biosynthesis, IMP => ADP,ATP (module M00049, partly present):
1. IMP => N6-(1,2-Dicarboxyethyl)-AMP. GTP + IMP + L-Aspartate <=> GDP + Orthophosphate + N6-(1,2-Dicarboxyethyl)-AMP (R01135, EC 6.3.4.4). Catalysed by adenylosuccinate synthase: K6V31_06415.
2. N6-(1,2-Dicarboxyethyl)-AMP => AMP. N6-(1,2-Dicarboxyethyl)-AMP <=> Fumarate + AMP (R01083, EC 4.3.2.2). Catalysed by adenylosuccinate lyase: purB.
3. AMP <=> ADP. ATP + AMP <=> 2 ADP (R00127, EC 2.7.4.3). Catalysed by adenylate kinase: K6V31_14520.
4. ADP <=> ATP. Reaction R00331. No gene is listed for this step.

Guanine ribonucleotide degradation, GMP => Urate (module M00959, partly present):
1. GMP => Guanosine. GMP + H2O <=> Guanosine + Orthophosphate (R01227, EC 3.1.3.5). Catalysed by 5'-nucleotidase: K6V31_12435; 5'/3'-nucleotidase: surE.
2. Guanosine <=> Guanine. Guanosine + Orthophosphate <=> Guanine + alpha-D-Ribose 1-phosphate (R02147, EC 2.4.2.1). Catalysed by purine-nucleoside phosphorylase: K6V31_06635; purine-nucleoside/S-methyl-5'-thioadenosine phosphorylase / adenosine deaminase: pgeF.
3. Guanine => Xanthine. Reaction R01676. No gene is listed for this step.
4. Xanthine => Urate. Reaction R02103 or R02107. No gene is listed for this step.

Further reactions:
* D-Ribose 5-phosphate => 5-Phospho-alpha-D-ribose 1-diphosphate. ATP + D-Ribose 5-phosphate <=> AMP + 5-Phospho-alpha-D-ribose 1-diphosphate (R01049, EC 2.7.6.1). Catalysed by ribose-phosphate pyrophosphokinase: K6V31_02505.
* 1-(5'-Phosphoribosyl)-5-amino-4-imidazolecarboxamide <=> 5-Amino-4-imidazolecarboxyamide. 1-(5'-Phosphoribosyl)-5-amino-4-imidazolecarboxamide + Diphosphate <=> 5-Amino-4-imidazolecarboxyamide + 5-Phospho-alpha-D-ribose 1-diphosphate (R04378, EC 2.4.2.7). Catalysed by adenine phosphoribosyltransferase: K6V31_10940.
* AMP => Adenine. AMP + H2O <=> Adenine + D-Ribose 5-phosphate (R00182, EC 3.2.2.4). Catalysed by AMP nucleosidase: K6V31_03240.
* Hypoxanthine => IMP. IMP + Diphosphate <=> Hypoxanthine + 5-Phospho-alpha-D-ribose 1-diphosphate (R01132, EC 2.4.2.8). Catalysed by hypoxanthine phosphoribosyltransferase: hpt (K6V31_14525).
* Adenine <=> Deoxyadenosine. Deoxyadenosine + Orthophosphate <=> Adenine + 2-Deoxy-D-ribose 1-phosphate (R02557, EC 2.4.2.1). Catalysed by purine-nucleoside phosphorylase: K6V31_06635.
* dAMP <=> dADP. ATP + dAMP <=> ADP + dADP (R01547, EC 2.7.4.3). Catalysed by adenylate kinase: K6V31_14520.
* dAMP <=> Deoxyadenosine. dAMP + H2O <=> Deoxyadenosine + Orthophosphate (R02088, EC 3.1.3.5). Catalysed by 5'-nucleotidase: K6V31_12435; 5'/3'-nucleotidase: surE.
* Deoxyinosine <=> Hypoxanthine. Deoxyinosine + Orthophosphate <=> Hypoxanthine + 2-Deoxy-D-ribose 1-phosphate (R02748, EC 2.4.2.1). Catalysed by purine-nucleoside phosphorylase: K6V31_06635.
* AMP <=> Adenine. AMP + Diphosphate <=> Adenine + 5-Phospho-alpha-D-ribose 1-diphosphate (R00190, EC 2.4.2.7). Catalysed by adenine phosphoribosyltransferase: K6V31_10940.
* Adenosine <=> Adenine. Adenosine + Orthophosphate <=> Adenine + alpha-D-Ribose 1-phosphate (R01561, EC 2.4.2.1). Catalysed by purine-nucleoside phosphorylase: K6V31_06635; purine-nucleoside/S-methyl-5'-thioadenosine phosphorylase / adenosine deaminase: pgeF.
* Xanthine => Xanthosine 5'-phosphate. Xanthosine 5'-phosphate + Diphosphate <=> Xanthine + 5-Phospho-alpha-D-ribose 1-diphosphate (R02142, EC 2.4.2.22, 2.4.2.8). Catalysed by hypoxanthine phosphoribosyltransferase: hpt; xanthine phosphoribosyltransferase: K6V31_02585; xanthine phosphoribosyltransferase: xpt (K6V31_01855).
* Xanthosine 5'-phosphate => Xanthosine. Xanthosine 5'-phosphate + H2O <=> Xanthosine + Orthophosphate (R02719, EC 3.1.3.5). Catalysed by 5'-nucleotidase: K6V31_12435; 5'/3'-nucleotidase: surE.
* Xanthosine <=> Xanthine. Xanthosine + Orthophosphate <=> Xanthine + alpha-D-Ribose 1-phosphate (R02297, EC 2.4.2.1). Catalysed by purine-nucleoside phosphorylase: K6V31_06635.
* ADP => P1,P4-Bis(5'-adenosyl)tetraphosphate. ADP + ATP <=> Orthophosphate + P1,P4-Bis(5'-adenosyl)tetraphosphate (R00126, EC 2.7.7.53). Catalysed by ATP adenylyltransferase: K6V31_05720.
* ADP => dADP. dADP + Thioredoxin disulfide + H2O <=> Thioredoxin + ADP (R02017, EC 1.17.4.1). Catalysed by ribonucleoside-diphosphate reductase alpha chain: K6V31_07760.
* ATP => dATP. ATP + Formate <=> dATP + CO2 + H2O (R11634, EC 1.1.98.6). Catalysed by ribonucleoside-triphosphate reductase (formate): K6V31_03925.
* Guanine => GMP. GMP + Diphosphate <=> Guanine + 5-Phospho-alpha-D-ribose 1-diphosphate (R01229, EC 2.4.2.22, 2.4.2.8). Catalysed by hypoxanthine phosphoribosyltransferase: hpt; xanthine phosphoribosyltransferase: K6V31_02585; xanthine phosphoribosyltransferase: xpt.
* GDP => dGDP. dGDP + Thioredoxin disulfide + H2O <=> GDP + Thioredoxin (R02019, EC 1.17.4.1). Catalysed by ribonucleoside-diphosphate reductase alpha chain: K6V31_07760.
* dGTP => dGMP. dGTP + H2O <=> dGMP + Diphosphate (R01855, EC 3.6.1.-). Catalysed by XTP/dITP diphosphohydrolase: K6V31_10830.
* dGMP <=> Deoxyguanosine. dGMP + H2O <=> Deoxyguanosine + Orthophosphate (R01968, EC 3.1.3.5). Catalysed by 5'-nucleotidase: K6V31_12435; 5'/3'-nucleotidase: surE.
* dGMP <=> dGDP. ATP + dGMP <=> ADP + dGDP (R02090, EC 2.7.4.8). Catalysed by guanylate kinase: gmk.
* N6-Succino-2-amino-2'-deoxyadenylate => dZMP. N6-Succino-2-amino-2'-deoxyadenylate <=> dZMP + Fumarate (R12851, EC 4.3.2.2). Catalysed by adenylosuccinate lyase: purB.
* dZMP => dZDP. dZMP + ATP <=> dZDP + ADP (R12852, EC 2.7.4.8). Catalysed by guanylate kinase: gmk.
* Deoxyguanosine <=> Guanine. Deoxyguanosine + Orthophosphate <=> Guanine + 2-Deoxy-D-ribose 1-phosphate (R01969, EC 2.4.2.1). Catalysed by purine-nucleoside phosphorylase: K6V31_06635.
* dGTP => Deoxyguanosine. dGTP + H2O <=> Deoxyguanosine + Triphosphate (R01856, EC 3.1.5.1). Catalysed by dGTPase: K6V31_11630.
* GTP => Guanosine 3'-diphosphate 5'-triphosphate. ATP + GTP <=> AMP + Guanosine 3'-diphosphate 5'-triphosphate (R00429, EC 2.7.6.5). Catalysed by GTP diphosphokinase / guanosine-3',5'-bis(diphosphate) 3'-diphosphatase: K6V31_03475, K6V31_08295.
* Guanosine 3',5'-bis(diphosphate) <=> GDP. Guanosine 3',5'-bis(diphosphate) + H2O <=> GDP + Diphosphate (R00336, EC 3.1.7.2). Catalysed by GTP diphosphokinase / guanosine-3',5'-bis(diphosphate) 3'-diphosphatase: K6V31_03475, K6V31_08295.
* GTP => dGTP. GTP + Formate <=> dGTP + CO2 + H2O (R11633, EC 1.1.98.6). Catalysed by ribonucleoside-triphosphate reductase (formate): K6V31_03925.
* ITP => IMP. ITP + H2O <=> IMP + Diphosphate (R00720, EC 3.6.1.66). Catalysed by XTP/dITP diphosphohydrolase: K6V31_10830.
* alpha-D-Ribose 1-phosphate <=> D-Ribose 5-phosphate (R01057, EC 5.4.2.2). Catalysed by phosphoglucomutase: K6V31_04325.
* XTP => Xanthosine 5'-phosphate. XTP + H2O <=> Xanthosine 5'-phosphate + Diphosphate (R02720, EC 3.6.1.66). Catalysed by XTP/dITP diphosphohydrolase: K6V31_10830.
* dITP => 2'-Deoxyinosine 5'-phosphate. dITP + H2O <=> 2'-Deoxyinosine 5'-phosphate + Diphosphate (R03531, EC 3.6.1.66). Catalysed by XTP/dITP diphosphohydrolase: K6V31_10830.
* 2',3'-Cyclic AMP => 3'-AMP. 2',3'-Cyclic AMP + H2O <=> 3'-AMP (R03537, EC 3.1.4.16). Catalysed by 2',3'-cyclic-nucleotide 2'-phosphodiesterase / 3'-nucleotidase: K6V31_00655.
* 3'-AMP => Adenosine. 3'-AMP + H2O <=> Adenosine + Orthophosphate (R01562, EC 3.1.3.6). Catalysed by 2',3'-cyclic-nucleotide 2'-phosphodiesterase / 3'-nucleotidase: K6V31_00655; 5'/3'-nucleotidase: surE.
* 2',3'-Cyclic GMP => Guanosine 3'-phosphate. 2',3'-Cyclic GMP + H2O <=> Guanosine 3'-phosphate (R05135, EC 3.1.4.16). Catalysed by 2',3'-cyclic-nucleotide 2'-phosphodiesterase / 3'-nucleotidase: K6V31_00655.
* Guanosine 3'-phosphate => Guanosine. Guanosine 3'-phosphate + H2O <=> Guanosine + Orthophosphate (R02148, EC 3.1.3.6). Catalysed by 2',3'-cyclic-nucleotide 2'-phosphodiesterase / 3'-nucleotidase: K6V31_00655; 5'/3'-nucleotidase: surE.
* Sulfate => Adenylyl sulfate. ATP + Sulfate <=> Diphosphate + Adenylyl sulfate (R00529, EC 2.7.7.4). Catalysed by sulfate adenylyltransferase subunit 1: cysN (K6V31_00505); sulfate adenylyltransferase subunit 2: cysD (K6V31_00500).
* Adenylyl sulfate => 3'-Phosphoadenylyl sulfate. ATP + Adenylyl sulfate <=> ADP + 3'-Phosphoadenylyl sulfate (R00509, EC 2.7.1.25). Catalysed by adenylylsulfate kinase: cysC (K6V31_00495).
* Adenylyl sulfate => P1,P4-Bis(5'-adenosyl)tetraphosphate. Adenylyl sulfate + ATP <=> Sulfate + P1,P4-Bis(5'-adenosyl)tetraphosphate (R01618, EC 2.7.7.53). Catalysed by ATP adenylyltransferase: K6V31_05720.

Modules complete in this genome:
* PRPP biosynthesis, ribose-5P => PRPP (M00005)
